Organism: Aquilegia oxysepala
Source: MapMan bin assignment (PLAZA 5.0)

Protein factor (4):
Aqoxy4G02565, Aqoxy5G02841, Aqoxy6G02460, Aqoxy6G02479

Protein factor (1):
Aqoxy2G03921

Protein factor (1):
Aqoxy4G03253

Protein factor (3):
Aqoxy180s006 Aqoxy3G02657 Aqoxy3G03781

Protein factor (1):
Aqoxy2G01527

MapMan bin: RNA processing > pre-mRNA splicing > U2-type-intron-specific major spliceosome > U5 small nuclear ribonucleoprotein particle (snRNP)
Identifier: 16.2.1.4
Parent bin: RNA processing > pre-mRNA splicing > U2-type-intron-specific major spliceosome
Child terms with annotated genes: RNA processing > pre-mRNA splicing > U2-type-intron-specific major spliceosome > U5 small nuclear ribonucleoprotein particle (snRNP) > protein factor (U5-15kDa/YLS8) (4); RNA processing > pre-mRNA splicing > U2-type-intron-specific major spliceosome > U5 small nuclear ribonucleoprotein particle (snRNP) > protein factor (SNU114/U5-116kDa) (1); RNA processing > pre-mRNA splicing > U2-type-intron-specific major spliceosome > U5 small nuclear ribonucleoprotein particle (snRNP) > protein factor (snRNP40/U5-40kDa) (1); RNA processing > pre-mRNA splicing > U2-type-intron-specific major spliceosome > U5 small nuclear ribonucleoprotein particle (snRNP) > protein factor (PRPF8/SUS2) (3); RNA processing > pre-mRNA splicing > U2-type-intron-specific major spliceosome > U5 small nuclear ribonucleoprotein particle (snRNP) > protein factor (PRPF6/PRP1/STA1) (1)
